Fatty acid biosynthesis in Gardnerella bretellae
Subsystem of 698961.3 (emmamglass/Gardnerella_Pangenome), a genome-scale metabolic model of Gardnerella bretellae. It holds 36 reactions and 5 genes.
The model file names no subsystems; reactions are grouped by the subsystem or pathway that their identifiers have in BiGG, VMH, KEGG or MetaCyc, so a group may be only a fragment of its pathway.
Gene identifiers with a prefix, such as gva:HMPREF0424_1197, appear to be sequence matches in KEGG and can belong to other species.

1. 3-Oxo-Dodecanoyl-[Acyl-Carrier Protein] Reductase (rxn38489_c), EC 1.1.1.100, 2.3.1.85, 2.3.1.86
   D-3-Hydroxydodecanoyl-[acp] + NADP ⇌ 3-oxododecanoyl-acp + NADPH  (cytosol)
   Genes: gva:HMPREF0424_1197

2. 3-oxo-dodecanoyl-[acyl-carrier protein] synthase (rxn38487_c), EC 2.3.1.179, 2.3.1.180, 2.3.1.41
   Decanoyl-ACP + Malonyl-acyl-carrierprotein- ⇌ CO2 + 3-oxododecanoyl-acp + ACP  (cytosol)
   Genes: gva:HMPREF0424_1197

3. 3-oxoacyl-[acyl-carrier-protein] synthase (rxn31276_c), EC 2.3.1.179, 2.3.1.180, 2.3.1.41
   Myristoyl-ACP + Malonyl-acyl-carrierprotein- ⇌ 3-oxohexadecanoyl-acp + CO2 + ACP  (cytosol)
   Genes: gva:HMPREF0424_1197

4. (3R)-3-Hydroxypalmitoyl-[acyl-carrier-protein]:NADP+ oxidoreductase (rxn31257_c), EC 1.1.1.100, 2.3.1.85, 2.3.1.86
   R-3-hydroxypalmitoyl-acyl-carrierprotein- + NADP + 2 H+ ⇌ NADPH + 3-oxohexadecanoyl-acp  (cytosol)
   Genes: gva:HMPREF0424_1197

5. Acetoacetyl-[Acyl-Carrier Protein] Synthase (rxn37965_c), EC 2.3.1.179, 2.3.1.180, 2.3.1.41
   Acetyl-ACP + Malonyl-acyl-carrierprotein- ⇌ Acetoacetyl-ACP + CO2 + ACP  (cytosol)
   Genes: gva:HMPREF0424_1197

6. (3R)-3-Hydroxybutanoyl-[acyl-carrier protein]:NADP+ oxidoreductase (rxn31254_c), EC 1.1.1.100, 2.3.1.85, 2.3.1.86
   (R)-3-Hydroxybutanoyl-[acyl-carrier protein] + NADP ⇌ NADPH + Acetoacetyl-ACP  (cytosol)
   Genes: gva:HMPREF0424_1197

7. 3-Oxoacyl-[Acyl-Carrier-Protein] Synthase Homolog (rxn30096_c), EC 2.3.1.-, 2.3.1.179, 2.3.1.41
   hexadecanoyl-acp + H+ + Malonyl-acyl-carrierprotein- ⇌ 3-Oxostearoyl-[acp] + CO2 + ACP  (cytosol)
   Genes: gva:HMPREF0424_1197

8. Beta-Ketoacyl-Acp Synthetase (rxn38490_c), EC 2.3.1.179, 2.3.1.180, 2.3.1.41
   Dodecanoyl-ACP + Malonyl-acyl-carrierprotein- ⇌ CO2 + 3-oxotetradecanoyl-acp + ACP  (cytosol)
   Genes: gva:HMPREF0424_1197

9. 3-Oxo-Meristoyl-[Acyl-Carrier Protein] Reductase (rxn38492_c), EC 1.1.1.100, 2.3.1.85, 2.3.1.86
   HMA + NADP ⇌ 3-oxotetradecanoyl-acp + NADPH  (cytosol)
   Genes: gva:HMPREF0424_1197

10. FabD (rxn30156_c), EC 2.3.1.39, 2.3.1.85, 2.3.1.86
   Malonyl-CoA + H+ + ACP ⇌ CoA + Malonyl-acyl-carrierprotein-  (cytosol)
   Genes: gva:HMPREF0424_1197

11. 3-oxo-decanoyl-[acyl-carrier protein] synthase (rxn38486_c), EC 2.3.1.179, 2.3.1.180, 2.3.1.41
   Octanoyl-ACP + Malonyl-acyl-carrierprotein- ⇌ 3-oxodecanoyl-acp + CO2 + ACP  (cytosol)
   Genes: gva:HMPREF0424_1197

12. (3R)-3-Hydroxydecanoyl-[acyl-carrier-protein]:NADP+ oxidoreductase (rxn31255_c), EC 1.1.1.100, 2.3.1.85, 2.3.1.86
   (R)-3-Hydroxydecanoyl-[acyl-carrier protein] + NADP ⇌ NADPH + H+ + 3-oxodecanoyl-acp  (cytosol)
   Genes: gva:HMPREF0424_1197

13. 3-oxoacyl-[acyl-carrier-protein] synthase III, beta-ketoacyl-ACP synthase III / 3-ketoacyl-acyl carrier protein synthase III (KAS III) (rxn31225_c), EC 2.3.1.179, 2.3.1.180, 2.3.1.38
   Acetyl-CoA + ACP ⇌ CoA + Acetyl-ACP  (cytosol)
   Genes: gva:HMPREF0424_1197

14. 3-oxo-hexanoyl-[acyl-carrier protein] synthase (rxn38482_c), EC 2.3.1.179, 2.3.1.180, 2.3.1.41
   Butyryl-ACP + Malonyl-acyl-carrierprotein- ⇌ 3-Oxohexanoyl-[acp] + CO2 + ACP  (cytosol)
   Genes: gva:HMPREF0424_1197

15. 3-Hydroxyhexanoyl-[Acyl-Carrier Protein] Reductase (rxn38484_c), EC 1.1.1.100, 2.3.1.85, 2.3.1.86
   NADP + D-3-Hydroxyhexanoyl-[acp] ⇌ NADPH + 3-Oxohexanoyl-[acp]  (cytosol)
   Genes: gva:HMPREF0424_1197

16. 3-oxo-octanoyl-[acyl-carrier protein] synthase (rxn38485_c), EC 2.3.1.179, 2.3.1.180, 2.3.1.41
   H+ + Hexanoyl-ACP + Malonyl-acyl-carrierprotein- ⇌ CO2 + 3-oxooctanoyl-acp + ACP  (cytosol)
   Genes: gva:HMPREF0424_1197

17. (3R)-3-Hydroxyoctanoyl-[acyl-carrier-protein]:NADP+ oxidoreductase (rxn31256_c), EC 1.1.1.100, 2.3.1.85, 2.3.1.86
   (R)-3-Hydroxyoctanoyl-[acyl-carrier protein] + NADP ⇌ 3-oxooctanoyl-acp + NADPH + H+  (cytosol)
   Genes: gva:HMPREF0424_1197

18. 3-oxoacyl-[acyl-carrier-protein] reductase (rxn30175_c), EC 1.1.1.100
   NADPH + H+ + 3-Oxostearoyl-[acp] ⇌ NADP + 3-Hydroxystearoyl-[acp]  (cytosol)
   Genes: gva:HMPREF0424_1197

19. 3-Hydroxyacyl-Thioester Dehydratase (rxn30140_c), EC 4.2.1.-
   3-Hydroxystearoyl-[acp] ⇌ (2E)-Octadecenoyl-[acp] + H2O  (cytosol)
   Genes: gva:HMPREF0424_1197

20. Trans-Octadec-2-Enoyl-[Acyl-Carrier-Protein] Reductase (rxn25720_c), EC 1.3.1.-, 1.3.1.9
   Stearoyl-[acyl-carrier protein] + NAD ⇌ NADH + H+ + (2E)-Octadecenoyl-[acp]  (cytosol)
   Genes: gva:HMPREF0424_1197

21. Trans Dodec-2-Enoyl-[Acp] Reductase (rxn25749_c), EC 1.3.1.9, 2.3.1.86
   Dodecanoyl-ACP + NAD ⇌ (2E)-Dodecenoyl-[acp] + NADH + 2 H+  (cytosol)
   Genes: gva:HMPREF0424_1197

22. Fatty-Acid Synthase (rxn31325_c), EC 2.3.1.85, 2.3.1.86, 4.2.1.58
   D-3-Hydroxydodecanoyl-[acp] ⇌ H2O + (2E)-Dodecenoyl-[acp]  (cytosol)
   Genes: gva:HMPREF0424_1197

23. 2enoyl-acp reductase (c10:0) (rxn31272_c), EC 1.3.1.9, 2.3.1.86
   Decanoyl-ACP + NAD ⇌ (2E)-Decenoyl-[acp] + NADH + 2 H+  (cytosol)
   Genes: gva:HMPREF0424_1197

24. Fatty-Acid Synthase (rxn31324_c), EC 2.3.1.85, 2.3.1.86, 4.2.1.58
   (R)-3-Hydroxydecanoyl-[acyl-carrier protein] ⇌ H2O + H+ + (2E)-Decenoyl-[acp]  (cytosol)
   Genes: gva:HMPREF0424_1197

25. Fatty-Acid Synthase (rxn31323_c), EC 2.3.1.85, 2.3.1.86, 4.2.1.58
   (R)-3-Hydroxyoctanoyl-[acyl-carrier protein] ⇌ (2E)-Octenoyl-[acp] + H2O  (cytosol)
   Genes: gva:HMPREF0424_1197

26. Trans Oct-2-Enoyl-[Acp] Reductase (rxn25746_c), EC 1.3.1.9, 2.3.1.86
   Octanoyl-ACP + NAD ⇌ NADH + H+ + (2E)-Octenoyl-[acp]  (cytosol)
   Genes: gva:HMPREF0424_1197

27. Fatty-Acid Synthase (rxn31326_c), EC 2.3.1.85, 2.3.1.86, 4.2.1.59
   HMA ⇌ (2E)-Tetradecenoyl-[acp] + H2O  (cytosol)
   Genes: gva:HMPREF0424_1197

28. C-acyltransferase(decarboxylating, oxoacyl- and enoyl-reducing) (rxn31275_c), EC 1.3.1.9, 2.3.1.86
   NAD + Myristoyl-ACP ⇌ NADH + 2 H+ + (2E)-Tetradecenoyl-[acp]  (cytosol)
   Genes: gva:HMPREF0424_1197

29. 2enoyl-acp reductase (c16:0) (rxn31277_c), EC 1.3.1.9, 2.3.1.86
   NAD + hexadecanoyl-acp ⇌ (2E)-Hexadecenoyl-[acp] + NADH + H+  (cytosol)
   Genes: gva:HMPREF0424_1197

30. Fatty-Acid Synthase (rxn31327_c), EC 2.3.1.85, 2.3.1.86, 4.2.1.61
   2 H+ + R-3-hydroxypalmitoyl-acyl-carrierprotein- ⇌ H2O + (2E)-Hexadecenoyl-[acp]  (cytosol)
   Genes: gva:HMPREF0424_1197

31. Trans Hex-2-Enoyl-[Acp]-Reductase (rxn25745_c), EC 1.3.1.9, 2.3.1.86
   Hexanoyl-ACP + NAD ⇌ (2E)-Hexenoyl-[acp] + NADH + H+  (cytosol)
   Genes: gva:HMPREF0424_1197

32. Fatty-Acid Synthase (rxn31322_c), EC 2.3.1.85, 2.3.1.86, 4.2.1.58
   D-3-Hydroxyhexanoyl-[acp] ⇌ H2O + (2E)-Hexenoyl-[acp]  (cytosol)
   Genes: gva:HMPREF0424_1197

33. 2enoyl-acp reductase (c4:0) (rxn31253_c), EC 1.3.1.9, 2.3.1.86
   Butyryl-ACP + NAD ⇌ But-2-enoyl-[acyl-carrier protein] + NADH + 2 H+  (cytosol)
   Genes: gva:HMPREF0424_1197

34. Crotonoyl-[Acyl-Carrier-Protein] Hydratase (rxn31321_c), EC 4.2.1.58
   (R)-3-Hydroxybutanoyl-[acyl-carrier protein] ⇌ H2O + But-2-enoyl-[acyl-carrier protein]  (cytosol)
   Genes: gva:HMPREF0424_1197

35. ACCOACr (rxn38011_c), EC 6.4.1.2
   ATP + Acetyl-CoA + H2CO3 → ADP + Phosphate + H+ + Malonyl-CoA  (cytosol)
   Genes: gva:HMPREF0424_1199

36. Acyl-Coenzyme A Ligase (rxn37337_c), EC 6.2.1.3
   Palmitate + ATP + CoA → Palmitoyl-CoA + PPi + AMP + H+  (cytosol)
   Genes: gva:HMPREF0424_0949 or gva:HMPREF0424_0860 or gva:HMPREF0424_0812

Genes: gva:HMPREF0424_1197, gva:HMPREF0424_1199, gva:HMPREF0424_0949, gva:HMPREF0424_0860, gva:HMPREF0424_0812